A KEGG organism pathway
Organism: Ktedonosporobacter rubrisoli (Prokaryotes > Bacteria > Chloroflexota > Ktedonosporobacter)
Projected from a reference pathway through KEGG orthologs, so not all of it need apply to this organism.

Reaction sequence 1 (genes listed for only part of it):
1. Acetyl-CoA <=> Malonyl-CoA. ATP + Acetyl-CoA + HCO3- <=> ADP + Orthophosphate + Malonyl-CoA (R00742, EC 6.4.1.2). Catalysed by acetyl-CoA carboxylase, biotin carboxylase subunit: accC (EPA93_30820), accC (EPA93_33050); acetyl-CoA carboxylase carboxyl transferase subunit alpha: EPA93_44045, EPA93_01745; acetyl-CoA carboxylase carboxyl transferase subunit beta: EPA93_44050; acetyl-CoA carboxylase biotin carboxyl carrier protein: EPA93_33060, EPA93_21340.
2. Malonyl-CoA => Malonyl-[acyl-carrier protein]. Malonyl-CoA + Acyl-carrier protein <=> CoA + Malonyl-[acyl-carrier protein] (R01626, EC 2.3.1.39). Catalysed by [acyl-carrier-protein] S-malonyltransferase: fabD (EPA93_25605).
3. From the substrate of step 1: Acetyl-CoA => Acetyl-[acyl-carrier protein]. Reaction R01624. No gene is listed for this step.
4. Acetyl-[acyl-carrier protein] + Malonyl-[acyl-carrier protein] => Acetoacetyl-[acp]. Acetyl-[acyl-carrier protein] + Malonyl-[acyl-carrier protein] <=> Acetoacetyl-[acp] + CO2 + Acyl-carrier protein (R04355, EC 2.3.1.179). Catalysed by 3-oxoacyl-[acyl-carrier-protein] synthase II: fabF (EPA93_22220), EPA93_38565, fabF (EPA93_33055).
* Alternative to steps 3-4: Acetyl-CoA + Malonyl-[acyl-carrier protein] => Acetoacetyl-[acp]. Acetyl-CoA + Malonyl-[acyl-carrier protein] <=> Acetoacetyl-[acp] + CoA + CO2 (R10707, EC 2.3.1.180). Catalysed by 3-oxoacyl-[acyl-carrier-protein] synthase III: EPA93_18700, EPA93_14790, EPA93_29595.

Further reactions:
* Acetoacetyl-[acp] <=> (3R)-3-Hydroxybutanoyl-[acyl-carrier protein]. (3R)-3-Hydroxybutanoyl-[acyl-carrier protein] + NADP+ <=> Acetoacetyl-[acp] + NADPH + H+ (R04533, EC 1.1.1.100). Catalysed by 3-oxoacyl-[acyl-carrier protein] reductase: EPA93_32075, EPA93_32110, EPA93_44095, EPA93_01585, EPA93_02865, EPA93_32980, EPA93_29710, EPA93_33140, EPA93_12400, EPA93_08115, fabG (EPA93_18620), EPA93_27345, EPA93_10625, EPA93_04050.
* But-2-enoyl-[acyl-carrier protein] <=> Butyryl-[acp]. Butyryl-[acp] + NAD+ <=> But-2-enoyl-[acyl-carrier protein] + NADH + H+ (R04429, EC 1.3.1.9). Catalysed by enoyl-[acyl-carrier protein] reductase I: EPA93_33155.
* But-2-enoyl-[acyl-carrier protein] <=> Butyryl-[acp]. Butyryl-[acp] + NADP+ <=> But-2-enoyl-[acyl-carrier protein] + NADPH + H+ (R04430, EC 1.3.1.10, 1.3.1.104). Catalysed by enoyl-[acyl-carrier protein] reductase I: EPA93_33155; enoyl-[acyl-carrier protein] reductase III: EPA93_26395.
* Butyryl-[acp] + Malonyl-[acyl-carrier protein] => 3-Oxohexanoyl-[acp]. Butyryl-[acp] + Malonyl-[acyl-carrier protein] <=> 3-Oxohexanoyl-[acp] + CO2 + Acyl-carrier protein (R04952, EC 2.3.1.179). Catalysed by 3-oxoacyl-[acyl-carrier-protein] synthase II: fabF, EPA93_38565.
* 3-Oxohexanoyl-[acp] <=> (3R)-3-Hydroxyhexanoyl-[acyl-carrier protein]. (3R)-3-Hydroxyhexanoyl-[acyl-carrier protein] + NADP+ <=> 3-Oxohexanoyl-[acp] + NADPH + H+ (R04953, EC 1.1.1.100). Catalysed by 3-oxoacyl-[acyl-carrier protein] reductase: EPA93_32075, EPA93_32110, EPA93_44095, EPA93_01585, EPA93_02865, EPA93_32980, EPA93_29710, EPA93_33140, EPA93_12400, EPA93_08115, fabG, EPA93_27345, EPA93_10625, EPA93_04050.
* trans-Hex-2-enoyl-[acp] <=> Hexanoyl-[acp]. Hexanoyl-[acp] + NAD+ <=> trans-Hex-2-enoyl-[acp] + NADH + H+ (R04955, EC 1.3.1.9). Catalysed by enoyl-[acyl-carrier protein] reductase I: EPA93_33155.
* trans-Hex-2-enoyl-[acp] <=> Hexanoyl-[acp]. Hexanoyl-[acp] + NADP+ <=> trans-Hex-2-enoyl-[acp] + NADPH + H+ (R04956, EC 1.3.1.10, 1.3.1.104). Catalysed by enoyl-[acyl-carrier protein] reductase I: EPA93_33155; enoyl-[acyl-carrier protein] reductase III: EPA93_26395.
* Hexanoyl-[acp] + Malonyl-[acyl-carrier protein] => 3-Oxooctanoyl-[acp]. Hexanoyl-[acp] + Malonyl-[acyl-carrier protein] <=> 3-Oxooctanoyl-[acp] + CO2 + Acyl-carrier protein (R04957, EC 2.3.1.179). Catalysed by 3-oxoacyl-[acyl-carrier-protein] synthase II: fabF, EPA93_38565.
* 3-Oxooctanoyl-[acp] <=> (3R)-3-Hydroxyoctanoyl-[acyl-carrier protein]. (3R)-3-Hydroxyoctanoyl-[acyl-carrier protein] + NADP+ <=> 3-Oxooctanoyl-[acp] + NADPH + H+ (R04536, EC 1.1.1.100). Catalysed by 3-oxoacyl-[acyl-carrier protein] reductase: EPA93_32075, EPA93_32110, EPA93_44095, EPA93_01585, EPA93_02865, EPA93_32980, EPA93_29710, EPA93_33140, EPA93_12400, EPA93_08115, fabG, EPA93_27345, EPA93_10625, EPA93_04050.
* trans-Oct-2-enoyl-[acp] <=> Octanoyl-[acp]. Octanoyl-[acp] + NAD+ <=> trans-Oct-2-enoyl-[acp] + NADH + H+ (R04958, EC 1.3.1.9). Catalysed by enoyl-[acyl-carrier protein] reductase I: EPA93_33155.
* trans-Oct-2-enoyl-[acp] <=> Octanoyl-[acp]. Octanoyl-[acp] + NADP+ <=> trans-Oct-2-enoyl-[acp] + NADPH + H+ (R04959, EC 1.3.1.10, 1.3.1.104). Catalysed by enoyl-[acyl-carrier protein] reductase I: EPA93_33155; enoyl-[acyl-carrier protein] reductase III: EPA93_26395.
* Octanoyl-[acp] + Malonyl-[acyl-carrier protein] => 3-Oxodecanoyl-[acp]. Octanoyl-[acp] + Malonyl-[acyl-carrier protein] <=> 3-Oxodecanoyl-[acp] + CO2 + Acyl-carrier protein (R04960, EC 2.3.1.179). Catalysed by 3-oxoacyl-[acyl-carrier-protein] synthase II: fabF, EPA93_38565.
* 3-Oxodecanoyl-[acp] <=> (3R)-3-Hydroxydecanoyl-[acyl-carrier protein]. (3R)-3-Hydroxydecanoyl-[acyl-carrier protein] + NADP+ <=> 3-Oxodecanoyl-[acp] + NADPH (R04534, EC 1.1.1.100). Catalysed by 3-oxoacyl-[acyl-carrier protein] reductase: EPA93_32075, EPA93_32110, EPA93_44095, EPA93_01585, EPA93_02865, EPA93_32980, EPA93_29710, EPA93_33140, EPA93_12400, EPA93_08115, fabG, EPA93_27345, EPA93_10625, EPA93_04050.
* trans-Dec-2-enoyl-[acp] <=> Decanoyl-[acp]. Decanoyl-[acp] + NAD+ <=> trans-Dec-2-enoyl-[acp] + NADH + H+ (R04961, EC 1.3.1.9). Catalysed by enoyl-[acyl-carrier protein] reductase I: EPA93_33155.
* trans-Dec-2-enoyl-[acp] <=> Decanoyl-[acp]. Decanoyl-[acp] + NADP+ <=> trans-Dec-2-enoyl-[acp] + NADPH + H+ (R04962, EC 1.3.1.10, 1.3.1.104). Catalysed by enoyl-[acyl-carrier protein] reductase I: EPA93_33155; enoyl-[acyl-carrier protein] reductase III: EPA93_26395.
* Decanoyl-[acp] + Malonyl-[acyl-carrier protein] => 3-Oxododecanoyl-[acp]. Decanoyl-[acp] + Malonyl-[acyl-carrier protein] <=> 3-Oxododecanoyl-[acp] + CO2 + Acyl-carrier protein (R04963, EC 2.3.1.179). Catalysed by 3-oxoacyl-[acyl-carrier-protein] synthase II: fabF, EPA93_38565.
* 3-Oxododecanoyl-[acp] <=> (3R)-3-Hydroxydodecanoyl-[acyl-carrier protein]. (3R)-3-Hydroxydodecanoyl-[acyl-carrier protein] + NADP+ <=> 3-Oxododecanoyl-[acp] + NADPH + H+ (R04964, EC 1.1.1.100). Catalysed by 3-oxoacyl-[acyl-carrier protein] reductase: EPA93_32075, EPA93_32110, EPA93_44095, EPA93_01585, EPA93_02865, EPA93_32980, EPA93_29710, EPA93_33140, EPA93_12400, EPA93_08115, fabG, EPA93_27345, EPA93_10625, EPA93_04050.
* trans-Dodec-2-enoyl-[acp] <=> Dodecanoyl-[acyl-carrier protein]. Dodecanoyl-[acyl-carrier protein] + NAD+ <=> trans-Dodec-2-enoyl-[acp] + NADH + H+ (R04724, EC 1.3.1.9). Catalysed by enoyl-[acyl-carrier protein] reductase I: EPA93_33155.
* trans-Dodec-2-enoyl-[acp] <=> Dodecanoyl-[acyl-carrier protein]. Dodecanoyl-[acyl-carrier protein] + NADP+ <=> trans-Dodec-2-enoyl-[acp] + NADPH + H+ (R04725, EC 1.3.1.10, 1.3.1.104). Catalysed by enoyl-[acyl-carrier protein] reductase I: EPA93_33155; enoyl-[acyl-carrier protein] reductase III: EPA93_26395.
* Dodecanoyl-[acyl-carrier protein] + Malonyl-[acyl-carrier protein] => 3-Oxotetradecanoyl-[acp]. Dodecanoyl-[acyl-carrier protein] + Malonyl-[acyl-carrier protein] <=> 3-Oxotetradecanoyl-[acp] + CO2 + Acyl-carrier protein (R04726, EC 2.3.1.179). Catalysed by 3-oxoacyl-[acyl-carrier-protein] synthase II: fabF, EPA93_38565.
* 3-Oxotetradecanoyl-[acp] <=> (3R)-3-Hydroxytetradecanoyl-[acyl-carrier protein]. (3R)-3-Hydroxytetradecanoyl-[acyl-carrier protein] + NADP+ <=> 3-Oxotetradecanoyl-[acp] + NADPH + H+ (R04566, EC 1.1.1.100). Catalysed by 3-oxoacyl-[acyl-carrier protein] reductase: EPA93_32075, EPA93_32110, EPA93_44095, EPA93_01585, EPA93_02865, EPA93_32980, EPA93_29710, EPA93_33140, EPA93_12400, EPA93_08115, fabG, EPA93_27345, EPA93_10625, EPA93_04050.
* trans-Tetradec-2-enoyl-[acp] <=> Tetradecanoyl-[acp]. Tetradecanoyl-[acp] + NAD+ <=> trans-Tetradec-2-enoyl-[acp] + NADH + H+ (R04966, EC 1.3.1.9). Catalysed by enoyl-[acyl-carrier protein] reductase I: EPA93_33155.
* trans-Tetradec-2-enoyl-[acp] <=> Tetradecanoyl-[acp]. Tetradecanoyl-[acp] + NADP+ <=> trans-Tetradec-2-enoyl-[acp] + NADPH + H+ (R04967, EC 1.3.1.10, 1.3.1.104). Catalysed by enoyl-[acyl-carrier protein] reductase I: EPA93_33155; enoyl-[acyl-carrier protein] reductase III: EPA93_26395.
* Tetradecanoyl-[acp] + Malonyl-[acyl-carrier protein] => 3-Oxohexadecanoyl-[acp]. Tetradecanoyl-[acp] + Malonyl-[acyl-carrier protein] <=> 3-Oxohexadecanoyl-[acp] + CO2 + Acyl-carrier protein (R04968, EC 2.3.1.179). Catalysed by 3-oxoacyl-[acyl-carrier-protein] synthase II: fabF, EPA93_38565.
* 3-Oxohexadecanoyl-[acp] <=> (3R)-3-Hydroxypalmitoyl-[acyl-carrier protein]. (3R)-3-Hydroxypalmitoyl-[acyl-carrier protein] + NADP+ <=> 3-Oxohexadecanoyl-[acp] + NADPH + H+ (R04543, EC 1.1.1.100). Catalysed by 3-oxoacyl-[acyl-carrier protein] reductase: EPA93_32075, EPA93_32110, EPA93_44095, EPA93_01585, EPA93_02865, EPA93_32980, EPA93_29710, EPA93_33140, EPA93_12400, EPA93_08115, fabG, EPA93_27345, EPA93_10625, EPA93_04050.
* trans-Hexadec-2-enoyl-[acp] <=> Hexadecanoyl-[acp]. Hexadecanoyl-[acp] + NAD+ <=> trans-Hexadec-2-enoyl-[acp] + NADH + H+ (R04969, EC 1.3.1.9). Catalysed by enoyl-[acyl-carrier protein] reductase I: EPA93_33155.
* trans-Hexadec-2-enoyl-[acp] <=> Hexadecanoyl-[acp]. Hexadecanoyl-[acp] + NADP+ <=> trans-Hexadec-2-enoyl-[acp] + NADPH + H+ (R04970, EC 1.3.1.10, 1.3.1.104). Catalysed by enoyl-[acyl-carrier protein] reductase I: EPA93_33155; enoyl-[acyl-carrier protein] reductase III: EPA93_26395.
* Hexadecanoic acid => Palmitoyl-CoA. ATP + Hexadecanoic acid + CoA <=> AMP + Palmitoyl-CoA + Diphosphate (R01280, EC 6.2.1.3). Catalysed by long-chain-fatty-acid---CoA ligase: EPA93_32375, EPA93_45885, EPA93_14795, EPA93_24035, EPA93_29045, EPA93_40705.
* Acyl-[acyl-carrier protein] + Malonyl-[acyl-carrier protein] => 3-Oxoacyl-[acyl-carrier protein]. Acyl-[acyl-carrier protein] + Malonyl-[acyl-carrier protein] <=> 3-Oxoacyl-[acyl-carrier protein] + CO2 + Acyl-carrier protein (R02768, EC 2.3.1.179). Catalysed by 3-oxoacyl-[acyl-carrier-protein] synthase II: fabF, EPA93_38565.
* 3-Oxoacyl-[acyl-carrier protein] <=> (3R)-3-Hydroxyacyl-[acyl-carrier protein]. (3R)-3-Hydroxyacyl-[acyl-carrier protein] + NADP+ <=> 3-Oxoacyl-[acyl-carrier protein] + NADPH + H+ (R02767, EC 1.1.1.100). Catalysed by 3-oxoacyl-[acyl-carrier protein] reductase: EPA93_32075, EPA93_32110, EPA93_44095, EPA93_01585, EPA93_02865, EPA93_32980, EPA93_29710, EPA93_33140, EPA93_12400, EPA93_08115, fabG, EPA93_27345, EPA93_10625, EPA93_04050.
* trans-2,3-Dehydroacyl-[acyl-carrier protein] <=> Acyl-[acyl-carrier protein]. Acyl-[acyl-carrier protein] + NAD+ <=> trans-2,3-Dehydroacyl-[acyl-carrier protein] + NADH + H+ (R01403, EC 1.3.1.9). Catalysed by enoyl-[acyl-carrier protein] reductase I: EPA93_33155.
* trans-2,3-Dehydroacyl-[acyl-carrier protein] <=> Acyl-[acyl-carrier protein]. Acyl-[acyl-carrier protein] + NADP+ <=> trans-2,3-Dehydroacyl-[acyl-carrier protein] + NADPH + H+ (R01404, EC 1.3.1.10, 1.3.1.104). Catalysed by enoyl-[acyl-carrier protein] reductase I: EPA93_33155; enoyl-[acyl-carrier protein] reductase III: EPA93_26395.
* Hexadecanoyl-[acp] + Malonyl-[acyl-carrier protein] => 3-Oxostearoyl-[acp]. Hexadecanoyl-[acp] + Malonyl-[acyl-carrier protein] <=> 3-Oxostearoyl-[acp] + Acyl-carrier protein + CO2 (R07762, EC 2.3.1.179). Catalysed by 3-oxoacyl-[acyl-carrier-protein] synthase II: fabF, EPA93_38565.
* 3-Oxostearoyl-[acp] <=> (3R)-3-Hydroxyoctadecanoyl-[acyl-carrier protein]. 3-Oxostearoyl-[acp] + NADPH + H+ <=> (3R)-3-Hydroxyoctadecanoyl-[acyl-carrier protein] + NADP+ (R07763, EC 1.1.1.100). Catalysed by 3-oxoacyl-[acyl-carrier protein] reductase: EPA93_32075, EPA93_32110, EPA93_44095, EPA93_01585, EPA93_02865, EPA93_32980, EPA93_29710, EPA93_33140, EPA93_12400, EPA93_08115, fabG, EPA93_27345, EPA93_10625, EPA93_04050.
* (2E)-Octadecenoyl-[acp] <=> Octadecanoyl-[acyl-carrier protein]. (2E)-Octadecenoyl-[acp] + NADH + H+ <=> Octadecanoyl-[acyl-carrier protein] + NAD+ (R07765, EC 1.3.1.9). Catalysed by enoyl-[acyl-carrier protein] reductase I: EPA93_33155.
* Long-chain fatty acid => Long-chain acyl-CoA. ATP + Long-chain fatty acid + CoA <=> AMP + Diphosphate + Long-chain acyl-CoA (R00390, EC 6.2.1.3). Catalysed by long-chain-fatty-acid---CoA ligase: EPA93_32375, EPA93_45885, EPA93_14795, EPA93_24035, EPA93_29045, EPA93_40705.

Other genes on the map:
* EPA93_14780: acyl carrier protein [K02078]
* EPA93_14800: acyl carrier protein [K02078]
* EPA93_25590: acyl carrier protein [K02078]

Name of this pathway: Fatty acid biosynthesis - Ktedonosporobacter rubrisoli
KEGG pathway kbs00061
Class: Metabolism > Lipid metabolism

Modules complete in this genome:
* beta-Oxidation, acyl-CoA synthesis (M00086)
* Fatty acid biosynthesis, initiation (M00082)
